Ccin
Organism: Rattus norvegicus (translated from human by orthology)
Identifier: Q5XI58
Protein name: Calicin

Regulation collected from pathway and interaction resources:
A0A0G2JSI8 regulates transcription of Ccin [HTRIdb; PMID 20610535]